A KEGG organism pathway
Organism: Apis florea (little honeybee) (Eukaryotes > Animals > Insects > Hymenoptera)
Genes are placed on KEGG's reference pathway by orthology. The organism may not use every step.

[Reactions]
- 4,4-Dimethyl-5alpha-cholesta-8,14,24-trien-3beta-ol => 14-Demethyllanosterol. 14-Demethyllanosterol + NADP+ <=> 4,4-Dimethyl-5alpha-cholesta-8,14,24-trien-3beta-ol + NADPH + H+ (R05639, EC 1.3.1.70). Catalysed by Delta14-sterol reductase (lamin-B receptor): LBR (100866578).
- Cholesterol <=> Cholesterol ester. Acyl-CoA + Cholesterol <=> CoA + Cholesterol ester (R01461, EC 2.3.1.26). Catalysed by sterol O-acyltransferase: 100867825.
- Cholesterol ester => Cholesterol. Cholesterol ester + H2O <=> Cholesterol + Fatty acid (R01462, EC 3.1.1.13). Catalysed by lysosomal acid lipase/cholesteryl ester hydrolase: LOC100863735 (100863735), LOC100873029 (100873029), LOC105735590 (105735590).

Name of this pathway: Steroid biosynthesis - Apis florea (little honeybee)
KEGG pathway aflr00100
Class: Metabolism > Lipid metabolism
